Organism: Camponotus floridanus. Proteins placed by automatic annotation (unreviewed entries).

Sub-pathway: 5-phospho-alpha-D-ribose 1-diphosphate from D-ribose 5-phosphate (route I)
Step 1 of 1: ribose-phosphate diphosphokinase (EC 2.7.6.1). Genes: EAG_14500 (E2B1Y4)
  D-ribose 5-phosphate + ATP = 5-phospho-alpha-D-ribose 1-diphosphate + AMP + H(+) [RHEA:15609]

Pathway: 5-phospho-alpha-D-ribose 1-diphosphate biosynthesis (metabolic intermediate biosynthesis) in Camponotus floridanus.
